A KEGG organism pathway
Organism: Caenibius sp. WL (Prokaryotes > Bacteria > Alphaproteobacteria > Caenibius)
Projected from a reference pathway through KEGG orthologs, so not all of it need apply to this organism.
Only part of this genome's gene assignments is listed here.

## Reactions
  Androstenedione => Androsta-1,4-diene-3,17-dione. Androstenedione + Acceptor <=> Androsta-1,4-diene-3,17-dione + Reduced acceptor (R09884, EC 1.3.99.4). Catalysed by 3-oxosteroid 1-dehydrogenase: K5X80_05520, K5X80_08115, K5X80_13040, K5X80_14890.
  Androsta-1,4-diene-3,17-dione => 9alpha-Hydroxyandrosta-1,4-diene-3,17-dione. Androsta-1,4-diene-3,17-dione + 2 Reduced ferredoxin + 2 H+ + Oxygen <=> 9alpha-Hydroxyandrosta-1,4-diene-3,17-dione + 2 Oxidized ferredoxin + H2O (R09860, EC 1.14.15.30). Catalysed by 3-ketosteroid 9alpha-monooxygenase subunit A: K5X80_01135, K5X80_05620, K5X80_05965, K5X80_14960.
  3-Hydroxy-9,10-secoandrosta-1,3,5(10)-triene-9,17-dione => 3,4-Dihydroxy-9,10-secoandrosta-1,3,5(10)-triene-9,17-dione. 3-Hydroxy-9,10-secoandrosta-1,3,5(10)-triene-9,17-dione + Reduced FMN + Oxygen <=> 3,4-Dihydroxy-9,10-secoandrosta-1,3,5(10)-triene-9,17-dione + FMN + H2O (R09819, EC 1.14.14.12). Catalysed by 3-hydroxy-9,10-secoandrosta-1,3,5(10)-triene-9,17-dione monooxygenase: K5X80_00910, K5X80_01105, K5X80_14725, K5X80_14965.
  3,4-Dihydroxy-9,10-secoandrosta-1,3,5(10)-triene-9,17-dione => 3-Hydroxy-5,9,17-trioxo-4,5:9,10-disecoandrosta-1(10),2-dien-4-oate. 3,4-Dihydroxy-9,10-secoandrosta-1,3,5(10)-triene-9,17-dione + Oxygen <=> 3-Hydroxy-5,9,17-trioxo-4,5:9,10-disecoandrosta-1(10),2-dien-4-oate (R04597, EC 1.13.11.25). Catalysed by 3,4-dihydroxy-9,10-secoandrosta-1,3,5(10)-triene-9,17-dione 4,5-dioxygenase: K5X80_14715, K5X80_14970.
  3-Hydroxy-5,9,17-trioxo-4,5:9,10-disecoandrosta-1(10),2-dien-4-oate => 3-[(3aS,4S,7aS)-7a-Methyl-1,5-dioxo-octahydro-1H-inden-4-yl]propanoate. 3-Hydroxy-5,9,17-trioxo-4,5:9,10-disecoandrosta-1(10),2-dien-4-oate + H2O <=> 3-[(3aS,4S,7aS)-7a-Methyl-1,5-dioxo-octahydro-1H-inden-4-yl]propanoate + (2Z,4Z)-2-Hydroxyhexa-2,4-dienoate (R09883, EC 3.7.1.17). Catalysed by 4,5:9,10-diseco-3-hydroxy-5,9,17-trioxoandrosta-1(10),2-diene-4-oate hydrolase: K5X80_14730.
  3-[(3aS,4S,7aS)-7a-Methyl-1,5-dioxo-octahydro-1H-inden-4-yl]propanoate => 3-[(3aS,4S,7aS)-7a-Methyl-1,5-dioxo-octahydro-1H-inden-4-yl]propanoyl-CoA. ATP + 3-[(3aS,4S,7aS)-7a-Methyl-1,5-dioxo-octahydro-1H-inden-4-yl]propanoate + CoA <=> AMP + Diphosphate + 3-[(3aS,4S,7aS)-7a-Methyl-1,5-dioxo-octahydro-1H-inden-4-yl]propanoyl-CoA (R10769, EC 6.2.1.41). Catalysed by HIP---CoA ligase: K5X80_14620.
  7-Carboxy-4-methyl-5-oxoheptanoyl-CoA => (2E)-7-Carboxy-4-methyl-5-oxohept-2-enoyl-CoA. 7-Carboxy-4-methyl-5-oxoheptanoyl-CoA + Acceptor <=> (2E)-7-Carboxy-4-methyl-5-oxohept-2-enoyl-CoA + Reduced acceptor (R13484, EC 1.3.99.-). Catalysed by acyl-CoA dehydrogenase: K5X80_14675.
  (25S)-3-Oxocholest-4-en-26-oyl-CoA => 3-Oxocholest-4,24-dien-26-oyl-CoA. (25S)-3-Oxocholest-4-en-26-oyl-CoA + Acceptor <=> 3-Oxocholest-4,24-dien-26-oyl-CoA + Reduced acceptor (R13463, EC 1.3.99.-). Catalysed by 3-oxocholest-4-en-26-oyl-CoA dehydrogenase beta subunit: K5X80_05290.
  Testosterone => Androstenedione. Testosterone + NAD+ <=> Androstenedione + NADH + H+ (R01836, EC 1.1.1.51). Catalysed by 3(or 17)beta-hydroxysteroid dehydrogenase: K5X80_13060.
  Testosterone => Androstenedione. Testosterone + NADP+ <=> Androstenedione + NADPH + H+ (R01838, EC 1.1.1.51). Catalysed by 3(or 17)beta-hydroxysteroid dehydrogenase: K5X80_13060.
  2-Hydroxy-cis-hex-2,4-dienoate => 4-Hydroxy-2-oxohexanoic acid. 2-Hydroxy-cis-hex-2,4-dienoate + H2O <=> 4-Hydroxy-2-oxohexanoic acid (R05864, EC 4.2.1.132). Catalysed by 2-oxopent-4-enoate/cis-2-oxohex-4-enoate hydratase: K5X80_14735.
  Epiandrosterone => 5alpha-Androstane-3,17-dione. Epiandrosterone + NAD+ <=> 5alpha-Androstane-3,17-dione + NADH + H+ (R09956, EC 1.1.1.51). Catalysed by 3(or 17)beta-hydroxysteroid dehydrogenase: K5X80_13060.
  5alpha-Androstane-3,17-dione => Androstenedione. 5alpha-Androstane-3,17-dione + Acceptor <=> Androstenedione + Reduced acceptor (R01834, EC 1.3.99.5). Catalysed by 3-oxo-5alpha-steroid 4-dehydrogenase: K5X80_05260, K5X80_13780.
  Dehydroepiandrosterone => 5-Androstene-3,17-dione. Dehydroepiandrosterone + NAD+ <=> 5-Androstene-3,17-dione + NADH + H+ (R09957, EC 1.1.1.51). Catalysed by 3(or 17)beta-hydroxysteroid dehydrogenase: K5X80_13060.
  5-Androstene-3,17-dione <=> Androstenedione (R09955, EC 5.3.3.1). Catalysed by steroid Delta-isomerase: K5X80_05945, K5X80_06675, K5X80_14630.
  17-Hydroxy-3-oxo-4-pregnene-20-carboxyl-CoA => Propanoyl-CoA + Androstenedione. 17-Hydroxy-3-oxo-4-pregnene-20-carboxyl-CoA <=> Androstenedione + Propanoyl-CoA (R13474, EC 4.1.3.-). Catalysed by 17-hydroxy-3-oxo-4-pregnene-20-carboxyl-CoA lyase: K5X80_05300.

This pathway is Steroid degradation - Caenibius sp. WL.
KEGG pathway caen00984
Class: Metabolism > Xenobiotics biodegradation and metabolism
